# Thermococcus sp. 2319x1

Carbohydrate-active enzymes of this genome, by CAZy family (locus or protein name [GenBank protein]).
Taxonomy ID: 1674923
Lineage: cellular organisms; Archaea; Methanobacteriati; Methanobacteriota; Thermococci; Thermococcales; Thermococcaceae; Thermococcus; unclassified Thermococcus
Glycoside Hydrolases (GH) in 18 proteins; GlycosylTransferases (GT) in 24 proteins; Carbohydrate Esterases (CE) in 1 proteins; Carbohydrate-Binding Modules (CBM) in 3 proteins

GH1
  β-glycosidase (EGIDFPOO_00532 / ADU37_CDS05320) [ALV62231.1]
  ADU37_CDS07340 [ALV62433.1]
  ADU37_CDS07440 [ALV62443.1]
GH5+GH12+GH12+CBM2+CBM2
  multidomain glycosidase (MDG; ADU37_CDS22600) [ALV63957.1]
GH13
  ADU37_CDS00170 [ALV61716.1]
  ADU37_CDS21030 [ALV63800.1]
  ADU37_CDS20530 [ALV63752.1]
GH35
  ADU37_CDS07270 [ALV62426.1]
GH57
  ADU37_CDS03850 [ALV62084.1]
  ADU37_CDS12970 [ALV62996.1]
  ADU37_CDS05340 [ALV62233.1]
  α-amylase (EGIDFPOO_00674; ADU37_CDS18940) [ALV63593.1]
  ADU37_CDS06590 [ALV62358.1]
GH122
  ADU37_CDS07750 [ALV62474.1]
GH130
  ADU37_CDS02900 [ALV61989.1]
GH176
  ADU37_CDS02890 [ALV61988.1]
GT2
  ADU37_CDS19490 [ALV63648.1]
  ADU37_CDS21750 [ALV63872.1]
  ADU37_CDS00110 [ALV61710.1]
  ADU37_CDS21580 [ALV63855.1]
  ADU37_CDS06110 [ALV62310.1]
  ADU37_CDS21610 [ALV63858.1]
  ADU37_CDS20040 [ALV63703.1]
  ADU37_CDS04100 [ALV62109.1]
  ADU37_CDS21890 [ALV63886.1]
GT4
  ADU37_CDS11990 [ALV62898.1]
  ADU37_CDS15310 [ALV63230.1]
  ADU37_CDS21740 [ALV63871.1]
  ADU37_CDS21590 [ALV63856.1]
  ADU37_CDS21900 [ALV63887.1]
  ADU37_CDS21620 [ALV63859.1]
  ADU37_CDS21910 [ALV63888.1]
  ADU37_CDS21760 [ALV63873.1]
GT5
  ADU37_CDS19000 [ALV63599.1]
GT35
  maltodextrin phosphorylase (EGIDFPOO_00563 / ADU37_CDS05640) [ALV62263.1]
GT55
  ADU37_CDS01910 [ALV61890.1]
GT66
  ADU37_CDS21770 (fragment) [ALV63874.1]
  ADU37_CDS03470 [ALV62046.1]
GT81
  ADU37_CDS17100 (fragment) [ALV63409.1]
GT113
  ADU37_CDS21920 [ALV63889.1]
CE14
  ADU37_CDS07470 [ALV62446.1]
CBM48+CBM34+GH13
  ADU37_CDS18980 [ALV63597.1]